Thiamine diphosphate biosynthesis in Streptomyces triticiradicis

Class: Cofactor biosynthesis. Proteins placed by automatic annotation (unreviewed entries).

Sub-pathway: 4-amino-2-methyl-5-diphosphomethylpyrimidine from 5-amino-1-(5-phospho-D-ribosyl)imidazole
Step 2 of 3: hydroxymethylpyrimidine kinase (EC 2.7.1.49); phosphooxymethylpyrimidine kinase (EC 2.7.4.7). Genes: thiD (F8144_37400, A0A7J5D4W9)
  4-amino-5-hydroxymethyl-2-methylpyrimidine + ATP = 4-amino-2-methyl-5-(phosphooxymethyl)pyrimidine + ADP + H(+) [RHEA:23096]
  4-amino-2-methyl-5-(phosphooxymethyl)pyrimidine + ATP = 4-amino-2-methyl-5-(diphosphooxymethyl)pyrimidine + ADP [RHEA:19893]

Sub-pathway: thiamine phosphate from 4-amino-2-methyl-5-diphosphomethylpyrimidine and 4-methyl-5-(2-phosphoethyl)-thiazole
Step 1 of 1: thiamine phosphate synthase (EC 2.5.1.3). Genes: thiE (F8144_14425, A0A7J5DHC8)
  2-[(2R,5Z)-2-carboxy-4-methylthiazol-5(2H)-ylidene]ethyl phosphate + 4-amino-2-methyl-5-(diphosphooxymethyl)pyrimidine + 2 H(+) = thiamine phosphate + CO2 + diphosphate [RHEA:47844]
  4-methyl-5-(2-phosphooxyethyl)-thiazole + 4-amino-2-methyl-5-(diphosphooxymethyl)pyrimidine + H(+) = thiamine phosphate + diphosphate [RHEA:22328]
  2-(2-carboxy-4-methylthiazol-5-yl)ethyl phosphate + 4-amino-2-methyl-5-(diphosphooxymethyl)pyrimidine + 2 H(+) = thiamine phosphate + CO2 + diphosphate [RHEA:47848]

Sub-pathway: thiamine diphosphate from thiamine phosphate
Step 1 of 1: thiamine-phosphate kinase (EC 2.7.4.16). Genes: thiL (F8144_27120, A0A7J5D9W2)
  thiamine phosphate + ATP = thiamine diphosphate + ADP [RHEA:15913]

Not placed at a step:
Member: glycine oxidase (EC 1.4.3.19). Genes: thiO (F8144_14405, A0A7J5DHA3)
  glycine + O2 + H2O = glyoxylate + H2O2 + NH4(+) [RHEA:11532]
Member: phosphomethylpyrimidine synthase (EC 4.1.99.17). Genes: thiC (F8144_21580, A0A7J5DCP6)
  5-amino-1-(5-phospho-beta-D-ribosyl)imidazole + S-adenosyl-L-methionine = 4-amino-2-methyl-5-(phosphooxymethyl)pyrimidine + CO + 5'-deoxyadenosine + formate + L-methionine + 3 H(+) [RHEA:24840]
Member: thiazole synthase (EC 2.8.1.10). Genes: thiG (F8144_14395, A0A7J5DH97)
  [ThiS sulfur-carrier protein]-C-terminal-Gly-aminoethanethioate + 2-iminoacetate + 1-deoxy-D-xylulose 5-phosphate = [ThiS sulfur-carrier protein]-C-terminal Gly-Gly + 2-[(2R,5Z)-2-carboxy-4-methylthiazol-5(2H)-ylidene]ethyl phosphate + 2 H2O + H(+) [RHEA:26297]
